Escherichia coli CVM N16EC0140
==============================

Carbohydrate-active enzymes of this genome, by CAZy family (locus or protein name [GenBank protein]).
Taxonomy ID: 562
Lineage: cellular organisms; Bacteria; Pseudomonadati; Pseudomonadota; Gammaproteobacteria; Enterobacterales; Enterobacteriaceae; Escherichia
Glycoside Hydrolases (GH) in 52 proteins; GlycosylTransferases (GT) in 43 proteins; Carbohydrate Esterases (CE) in 6 proteins; Carbohydrate-Binding Modules (CBM) in 10 proteins

GH1
  F1L20_05755 [QEP69146.1]
  F1L20_04830 [QEP68980.1]
  F1L20_25695 [QEP72726.1]
GH2
  F1L20_03290 (EbgA) [QEP68715.1]
  F1L20_12115 (UidA) [QEP70294.1]
  F1L20_19965 [QEP71691.1]
GH3
  F1L20_08650 (BglX) [QEP69676.1]
  F1L20_14835 (NagZ) [QEP70781.1]
GH4
  F1L20_23625 (MelA) [QEP72358.1]
  F1L20_11510 [QEP70184.1]
GH8
  F1L20_01045 (BcsZ) [QEP68294.1]
GH13
  F1L20_10075 (AmyA) [QEP69924.1]
  F1L20_00795 (MalS) [QEP68253.1]
  F1L20_23005 (TreC) [QEP72242.1]
  F1L20_13860 [QEP70608.1]
GH23
  F1L20_06405 (MltF) [QEP69256.1]
  F1L20_14495 (EmtA) [QEP70718.1]
  F1L20_21815 (SltY) [QEP72023.1]
  F1L20_04475 (MltC) [QEP72777.1]
GH23+CBM50+CBM50
  F1L20_20695 (MltD) [QEP71821.1]
GH24
  F1L20_12510 [QEP70364.1]
  F1L20_16745 [QEP71111.1]
  F1L20_22050 [QEP72067.1]
  F1L20_10565 [QEP70011.1]
  F1L20_18855 [QEP71484.1]
  F1L20_09565 [QEP69835.1]
GH25
  F1L20_08815 [QEP69704.1]
GH31
  F1L20_00245 (YicI) [QEP68156.1]
  F1L20_24875 (YihQ) [QEP72583.1]
GH32
  F1L20_07360 [QEP69432.1]
GH36
  F1L20_15830 [QEP70940.1]
GH37
  F1L20_14475 [QEP70714.1]
  F1L20_01105 (TreF) [QEP68306.1]
GH38
  F1L20_17800 (MngB) [QEP71296.1]
  F1L20_10815 [QEP70053.1]
GH63
  F1L20_03270 [QEP68711.1]
GH65
  F1L20_13825 (YcjT) [QEP70601.1]
GH73
  F1L20_14960 (FlgJ) [QEP70806.1]
GH77
  F1L20_01665 (MalQ) [QEP68408.1]
GH102
  F1L20_05220 (MltA) [QEP69048.1]
GH103
  F1L20_05830 (MltB) [QEP69160.1]
GH108
  F1L20_07635 [QEP69484.1]
GH186
  F1L20_15120 (MdoG) [QEP72866.1]
  F1L20_13455 [QEP70529.1]
GHnc
  F1L20_00800 [QEP68254.1]
  F1L20_26065 [QEP72976.1]
  F1L20_14885 (YceG) [QEP70791.1]
GT1
  F1L20_15405 (IroB) [QEP70877.1]
GT2
  F1L20_15915 (PgaC) [QEP70954.1]
  F1L20_15115 (MdoH) [QEP70836.1]
  F1L20_01035 (BcsA) [QEP68292.1]
  F1L20_09150 [QEP69766.1]
  F1L20_15750 [QEP70929.1]
  F1L20_08085 (ArnC) [QEP69572.1]
  F1L20_09020 (WcaA) [QEP69741.1]
  F1L20_19880 [QEP71677.1]
  F1L20_09040 (WcaE) [QEP69745.1]
  F1L20_00525 (WaaH) [QEP68205.1]
GT4
  F1L20_00455 [QEP68193.1]
  F1L20_09065 (WcaI) [QEP69749.1]
  F1L20_09095 (WcaL) [QEP69755.1]
  F1L20_00480 [QEP68198.1]
  F1L20_09155 [QEP69767.1]
GT5
  F1L20_01590 (GlgA) [QEP68395.1]
GT8
  F1L20_00475 [QEP68197.1]
  F1L20_00465 (WaaO) [QEP68195.1]
GT9
  F1L20_00495 (RfaF) [QEP68201.1]
  F1L20_00450 (RfaQ) [QEP68192.1]
  F1L20_07580 [QEP69474.1]
  F1L20_00490 (RfaC) [QEP68200.1]
GT19
  F1L20_20845 (LpxB) [QEP71845.1]
GT20
  F1L20_10235 (OtsA) [QEP69950.1]
GT26
  F1L20_25310 (RffM) [QEP72658.1]
GT28
  F1L20_21310 (MurG) [QEP71931.1]
GT30
  F1L20_00445 [QEP68191.1]
GT35
  F1L20_01595 [QEP68396.1]
  F1L20_01660 (MalP) [QEP68407.1]
GT51
  F1L20_06605 (PbpC) [QEP69295.1]
  F1L20_21015 (MrcB) [QEP71877.1]
  F1L20_01775 (MrcA) [QEP68430.1]
  F1L20_02610 (MtgA) [QEP68585.1]
GT56
  F1L20_25320 (RffT) [QEP72660.1]
GT83
  F1L20_08070 (ArnT) [QEP69569.1]
GT119
  F1L20_18285 (MrdB) [QEP71378.1]
  F1L20_21315 (FtsW) [QEP71932.1]
GT120
  F1L20_25315 (WzyE) [QEP72659.1]
GT121
  F1L20_00485 (RfaL) [QEP68199.1]
GT122
  F1L20_09145 [QEP69765.1]
GTnc
  F1L20_09030 (WcaC) [QEP69743.1]
  F1L20_18670 (NrfB) [QEP71450.1]
CE4+GH153
  F1L20_15910 (PgaB) [QEP70953.1]
CE8
  F1L20_17595 [QEP71264.1]
CE9
  F1L20_18085 (NagA) [QEP71346.1]
  F1L20_02980 (NagA) [QEP68655.1]
CE11
  F1L20_21280 (LpxC) [QEP71925.1]
CEnc
  F1L20_22630 [QEP72176.1]
CBM34+GH13
  F1L20_19705 (MalZ) [QEP71644.1]
  F1L20_10865 [QEP70062.1]
CBM48+GH13
  F1L20_01575 (GlgB) [QEP68392.1]
  F1L20_01580 (GlgX) [QEP68393.1]
CBM50
  F1L20_10805 (MepM) [QEP70051.1]
  F1L20_06005 (KbP) [QEP69190.1]
  F1L20_05025 [QEP69016.1]
  F1L20_05585 (NlpD) [QEP69116.1]
CBM69
  F1L20_10835 [QEP70057.1]